D-alanine biosynthesis in Microbacterium azadirachtae

Class: Amino-acid biosynthesis. Proteins placed by automatic annotation (unreviewed entries).

Sub-pathway: D-alanine from L-alanine
Step 1 of 1: alanine racemase (EC 5.1.1.1). Genes: alr_2 (RL72_02456, A0A0F0KLZ3), alr_1 (RL72_01900, A0A0F0KSR5), alr_5 (RS86_03294, A0A0F0LDI5)
  L-alanine = D-alanine [RHEA:20249]
